Thiamine diphosphate biosynthesis in Cytospora schulzeri

Class: Cofactor biosynthesis. Proteins placed by automatic annotation (unreviewed entries).

Sub-pathway: thiamine diphosphate from thiamine
Step 1 of 1: thiamine diphosphokinase (EC 2.7.6.2). Genes: VMCG_05187 (A0A423WR46)
  thiamine + ATP = thiamine diphosphate + AMP + H(+) [RHEA:11576]

Sub-pathway: thiamine phosphate from 4-amino-2-methyl-5-diphosphomethylpyrimidine and 4-methyl-5-(2-phosphoethyl)-thiazole
Step 1 of 1: thiamine phosphate synthase (EC 2.5.1.3); hydroxyethylthiazole kinase (EC 2.7.1.50). Genes: VMCG_00783 (A0A423XA86)
  4-methyl-5-(2-phosphooxyethyl)-thiazole + 4-amino-2-methyl-5-(diphosphooxymethyl)pyrimidine + H(+) = thiamine phosphate + diphosphate [RHEA:22328]
  2-(2-carboxy-4-methylthiazol-5-yl)ethyl phosphate + 4-amino-2-methyl-5-(diphosphooxymethyl)pyrimidine + 2 H(+) = thiamine phosphate + CO2 + diphosphate [RHEA:47848]
  2-[(2R,5Z)-2-carboxy-4-methylthiazol-5(2H)-ylidene]ethyl phosphate + 4-amino-2-methyl-5-(diphosphooxymethyl)pyrimidine + 2 H(+) = thiamine phosphate + CO2 + diphosphate [RHEA:47844]
  5-(2-hydroxyethyl)-4-methylthiazole + ATP = 4-methyl-5-(2-phosphooxyethyl)-thiazole + ADP + H(+) [RHEA:24212]
